AMP biosynthesis via salvage pathway in Psychrobacter fozii

Class: Purine metabolism. Proteins placed by automatic annotation (unreviewed entries).

Sub-pathway: AMP from ADP
Step 1 of 1: adenylate kinase (EC 2.7.4.3). Genes: adk (DFP82_10348, A0A2V4USW2)
  AMP + ATP = 2 ADP [RHEA:12973]
